A KEGG organism pathway
Organism: Tepidimonas sp. HKU77 (Prokaryotes > Bacteria > Betaproteobacteria > Tepidimonas)
Projected from a reference pathway through KEGG orthologs, so not all of it need apply to this organism.
Only part of this genome's gene assignments is listed here.

[Reactions]
  L-Glutamine => Ammonia + L-Glutamate. L-Glutamine + H2O <=> L-Glutamate + Ammonia (R00256, EC 6.3.5.5). Catalysed by carbamoyl-phosphate synthase large subunit: carB (ACPP3B_00155).
  L-Glutamine => Carbamoyl phosphate. 2 ATP + L-Glutamine + HCO3- + H2O <=> 2 ADP + Orthophosphate + L-Glutamate + Carbamoyl phosphate (R00575, EC 6.3.5.5). Catalysed by carbamoyl-phosphate synthase large subunit: carB.
  (S)-1-Pyrroline-5-carboxylate <=> L-Glutamate. (S)-1-Pyrroline-5-carboxylate + NAD+ + 2 H2O <=> L-Glutamate + NADH + H+ (R00707, EC 1.2.1.88). Catalysed by RHH-type transcriptional regulator, proline utilization regulon repressor / proline dehydrogenase / delta 1-pyrroline-5-carboxylate dehydrogenase: putA (ACPP3B_07550).
  (S)-1-Pyrroline-5-carboxylate <=> L-Glutamate. (S)-1-Pyrroline-5-carboxylate + NADP+ + 2 H2O <=> L-Glutamate + NADPH + H+ (R00708, EC 1.2.1.88). Catalysed by RHH-type transcriptional regulator, proline utilization regulon repressor / proline dehydrogenase / delta 1-pyrroline-5-carboxylate dehydrogenase: putA.
  L-Aspartate => N-(L-Arginino)succinate. ATP + L-Citrulline + L-Aspartate <=> AMP + Diphosphate + N-(L-Arginino)succinate (R01954, EC 6.3.4.5). Catalysed by argininosuccinate synthase: argG (ACPP3B_10560).

This pathway is Alanine, aspartate and glutamate metabolism - Tepidimonas sp. HKU77.
KEGG pathway tek00250
Class: Metabolism > Amino acid metabolism
